# DNA replication - Pyrococcus yayanosii
KEGG pathway pya03030
Organism: Pyrococcus yayanosii (Prokaryotes > Archaea > Methanobacteriota > Pyrococcus)
Projected from a reference pathway through KEGG orthologs, so not all of it need apply to this organism.
Class: Genetic Information Processing > Replication and repair

[Genes]
  PYCH_02180: DNA primase [K02316; EC 2.7.7.101]
  PYCH_02420: ribonuclease HII [K03470; EC 3.1.26.4]
  PYCH_15560: family B-type DNA-dependent polymerase precursor [K02319; EC 2.7.7.7]
  PYCH_16180: DNA polymerase II small subunit [K02323; EC 2.7.7.7]
  PYCH_16190: DNA polymerase II large subunit [K02322; EC 2.7.7.7]
  PYCH_05880: MCM2/3/5 family DNA replication licensing factor [K10726; EC 5.6.2.3]
  PYCH_16500: DNA primase small subunit [K02683; EC 2.7.7.102]
  PYCH_16510: DNA primase large subunit [K18882]
  PYCH_10200: DNA polymerase sliding clamp [K04802]
  PYCH_16290: Replication factor C, small subunit (rfcS) [K04801]
